Organism: Magnolia biondii
Source: MapMan bin assignment (PLAZA 5.0)

Genes assigned to this bin (1):
- MBI08_g14954_MAGBIO

MapMan bin: Coenzyme metabolism > chlorophyll metabolism > chlorophyll biosynthesis > magnesium-chelatase complex > accessory component GUN4
Identifier: 7.13.1.1.4
Parent bin: Coenzyme metabolism > chlorophyll metabolism > chlorophyll biosynthesis > magnesium-chelatase complex
